A KEGG organism pathway
Organism: Mucilaginibacter rubeus (Prokaryotes > Bacteria > Bacteroidota > Mucilaginibacter)
Projected from a reference pathway through KEGG orthologs, so not all of it need apply to this organism.

Reactions:
- 1-Hydroxymethylnaphthalene => 1-Naphthaldehyde. 1-Hydroxymethylnaphthalene + NAD+ <=> 1-Naphthaldehyde + NADH + H+ (R06917, EC 1.1.1.1). Catalysed by S-(hydroxymethyl)glutathione dehydrogenase / alcohol dehydrogenase: DEO27_021405; alcohol dehydrogenase, propanol-preferring: adhP (DEO27_011740).
- (2-Naphthyl)methanol => 2-Naphthaldehyde. (2-Naphthyl)methanol + NAD+ <=> 2-Naphthaldehyde + NADH + H+ (R06927, EC 1.1.1.1). Catalysed by S-(hydroxymethyl)glutathione dehydrogenase / alcohol dehydrogenase: DEO27_021405; alcohol dehydrogenase, propanol-preferring: adhP.

The pathway described above: Naphthalene degradation - Mucilaginibacter rubeus
KEGG pathway mrub00626
Class: Metabolism > Xenobiotics biodegradation and metabolism
